Coenzyme metabolism > chlorophyll metabolism > chlorophyll biosynthesis > de novo phytyl-diphosphate biosynthesis
Chenopodium quinoa, MapMan bin assignment (MapMan store resource 546)

Identifier: 7.13.1.8
Parent bin: Coenzyme metabolism > chlorophyll metabolism > chlorophyll biosynthesis
Child terms with annotated genes: Coenzyme metabolism > chlorophyll metabolism > chlorophyll biosynthesis > de novo phytyl-diphosphate biosynthesis > geranylgeranyl reductase (CHLP) (4)

Coenzyme metabolism > chlorophyll metabolism > chlorophyll biosynthesis > de novo phytyl-diphosphate biosynthesis > geranylgeranyl reductase (CHLP) (4):
aur62021672-ra, aur62001603-ra, aur62020176-ra, aur62008423-ra
